Biosynthesis of various plant secondary metabolites - Enterobacter hormaechei subsp. hormaechei
KEGG pathway eclz00999
Organism: Enterobacter hormaechei subsp. hormaechei (Prokaryotes > Bacteria > Enterobacteria > Enterobacter)
Genes are placed on KEGG's reference pathway by orthology. The organism may not use every step.
Class: Metabolism > Biosynthesis of other secondary metabolites

## Reactions
L-Methionine => S-Adenosyl-L-methionine. Orthophosphate + Diphosphate + S-Adenosyl-L-methionine <=> ATP + L-Methionine + H2O (R00177, EC 2.5.1.6). Catalysed by S-adenosylmethionine synthetase: LI64_17605.
cis-beta-D-Glucosyl-2-hydroxycinnamate => cis-2-Hydroxycinnamate. cis-beta-D-Glucosyl-2-hydroxycinnamate + H2O <=> cis-2-Hydroxycinnamate + D-Glucose (R04998, EC 3.2.1.21). Catalysed by beta-glucosidase: LI64_14270.
3-Dehydroshikimate => 3,5-Dehydroshikimate. 3-Dehydroshikimate + NADP+ <=> 3,5-Dehydroshikimate + NADPH + H+ (R12885, EC 1.1.1.25). Catalysed by shikimate dehydrogenase: LI64_19545.

## Compounds on the reference map, across all species
S-Adenosyl-L-methionine; Acetyl-CoA; Oxaloacetate; L-Aspartate; L-Methionine; Phosphoenolpyruvate; L-Tryptophan; L-Phenylalanine; L-Tyrosine; Malonyl-CoA; Anthranilate; Agmatine; p-Coumaroyl-CoA; Chorismate; Prephenate; Caffeoyl-CoA; Geranylgeranyl diphosphate; Feruloyl-CoA; trans-Cinnamate; trans,trans-Farnesyl diphosphate; Indole; Shikimate; Coniferyl alcohol; Squalene; Bergaptol; Xanthotoxol; (S)-2,3-Epoxysqualene; 1-O-Galloyl-beta-D-glucose; 3-(2-Hydroxyphenyl)propanoate; Gallate; Scopolin; Bergapten; Scopoletin; trans-2-Hydroxycinnamate; Xanthotoxin; Isopimpinellin; Dihydrocoumarin; 3-Dehydroshikimate; 5-Hydroxyxanthotoxin; Indoleglycerol phosphate; p-Coumaroylagmatine; Pentagalloylglucose; DIMBOA-glucoside; trans-beta-D-Glucosyl-2-hydroxycinnamate; Nicotianamine; (+)-Pinoresinol; cis-2-Hydroxycinnamate; cis-beta-D-Glucosyl-2-hydroxycinnamate; Coumarin; Zeaxanthin; Dronabinol; Cannabidiol; Gramine; Hordatine A; Hordatine B; Crocetin; Crocin; beta-Amyrin; Echinocystic acid; Ginsenoside Rg1; Quillaic acid; Angelicin; Esculetin; Fraxetin; Marmesin; Psoralen; Scoparone; Umbelliferone; Deoxypodophyllotoxin; Dihydroanhydropodorhizol; Lariciresinol; Matairesinol; Cannabidiolic acid; Podophyllotoxin; 3-Hydroxyindolin-2-one; Indolin-2-one; 2'-Deoxymugineic acid; 3''-Deamino-3''-oxonicotianamine; Mugineic acid; 3-Epihydroxymugineic acid; 3-Epihydroxy-2'-deoxymugineic acid; HBOA; DIBOA; DIBOA-glucoside; Picrocrocin; Safranal; Oleanolic acid; trans-Crocetin (beta-D-glucosyl) (beta-D-gentibiosyl) ester; TRIBOA-glucoside; Isoscopoletin; Osthenol; Demethylsuberosin; Secoisolariciresinol; Feruloylagmatine; (+)-Columbianetin; Crocetin dialdehyde; (3S)-3-Hydroxycyclocitral; Dammarenediol-II; beta-D-Glucosyl crocetin; Bis(beta-D-glucosyl) crocetin; beta-D-Gentiobiosyl crocetin; Cannabigerolate; 3,5,7-Trioxododecanoyl-CoA; 2,4-Dihydroxy-6-pentylbenzoate; (-)-Lariciresinol; (-)-Pinoresinol; (+)-Secoisolariciresinol; Ginsenoside Rb1; Protopanaxadiol; Protopanaxatriol; Ginsenoside Rd; Ginsenoside Rg3; Ginsenoside F2; Ginsenoside F1; beta-Citraurin; Bursehernin; (-)-5'-Demethylyatein; Pluviatolide; 6-Hydroxyferuloyl-CoA; 3-(Aminomethyl)indole; (1H-Indol-3-yl)-N-methylmethanamine; Delta9-Tetrahydrocannabinolate; Sideretin; 2,4-Dihydroxycinnamoyl-CoA; Ginsenoside C-K; (20S)-Ginsenoside Rh2; Ginsenoside Rh1; Bergamottin; Epoxybergamottin; 6',7'-Dihydroxybergamottin; 3,5-Dehydroshikimate; 5,8-Dihydroxypsoralen; 8-Hydroxybergapten; 6,7,8-Trihydroxycoumarin; Quillaic acid 3-O-beta-D-glucuronide; Quillaic acid 3-O-beta-D-galactosyl-1,2-beta-D-glucuronide; Quillaic acid 3-O-beta-D-xylosyl-1,3-(beta-D-galactosyl-1,2)-beta-D-glucuronide; Quillaic acid 3-O-alpha-L-rhamnosyl-1,3-(beta-D-galactosyl-1,2)-beta-D-glucuronide; Quillaic acid 3-O-beta-D-xylosyl-1,3-(beta-D-galactosyl-1,2)-beta-D-glucuronide-28-O-beta-D-fucoside; Quillaic acid 3-O-alpha-L-rhamnosyl-1,3-(beta-D-galactosyl-1,2)-beta-D-glucuronide-28-O-beta-D-fucoside; Quillaic acid 3-O-beta-D-xylosyl-1,3-(beta-D-galactosyl-1,2)-beta-D-glucuronide-28-O-alpha-L-rhamnosyl-1,2-beta-D-fucoside; Quillaic acid 3-O-alpha-L-rhamnosyl-1,3-(beta-D-galactosyl-1,2)-beta-D-glucuronide-28-O-alpha-L-rhamnosyl-1,2-beta-D-fucoside; Quillaic acid 3-O-beta-D-xylosyl-1,3-(beta-D-galactosyl-1,2)-beta-D-glucuronide-28-O-beta-D-xylosyl-1,4-alpha-L-rhamnosyl-1,2-beta-D-fucoside; Quillaic acid 3-O-alpha-L-rhamnosyl-1,3-(beta-D-galactosyl-1,2)-beta-D-glucuronide-28-O-beta-D-xylosyl-1,4-alpha-L-rhamnosyl-1,2-beta-D-fucoside; Quillaic acid 3-O-beta-D-xylosyl-1,3-(beta-D-galactosyl-1,2)-beta-D-glucuronide-28-O-beta-D-xylosyl-1,3-beta-D-xylosyl-1,4-alpha-L-rhamnosyl-1,2-beta-D-fucoside; Quillaic acid 3-O-alpha-L-rhamnosyl-1,3-(beta-D-galactosyl-1,2)-beta-D-glucuronide-28-O-beta-D-xylosyl-1,3-beta-D-xylosyl-1,4-alpha-L-rhamnosyl-1,2-beta-D-fucoside; Quillaic acid 3-O-beta-D-xylosyl-1,3-(beta-D-galactosyl-1,2)-beta-D-glucuronide-28-O-beta-D-apiosyl-1,3-beta-D-xylosyl-1,4-alpha-L-rhamnosyl-1,2-beta-D-fucoside; Quillaic acid 3-O-alpha-L-rhamnosyl-1,3-(beta-D-galactosyl-1,2)-beta-D-glucuronide-28-O-beta-D-apiosyl-1,3-beta-D-xylosyl-1,4-alpha-L-rhamnosyl-1,2-beta-D-fucoside; Quillaic acid 3-O-beta-D-xylosyl-1,3-(beta-D-galactosyl-1,2)-beta-D-glucuronide 28-O-beta-D-apiosyl-1,3-beta-D-xylosyl-1,4-(beta-D-glucosyl-1,3)-alpha-L-rhamnosyl-1,2-(alpha-L-rhamnosyl-1,3)-4-O-acetyl-beta-D-fucoside

## Related pathways
Glycolysis / Gluconeogenesis; Citrate cycle (TCA cycle); Cysteine and methionine metabolism; Phenylalanine, tyrosine and tryptophan biosynthesis; Terpenoid backbone biosynthesis
